# Tyrosine metabolism - Chryseobacterium gotjawalense
KEGG pathway chrc00350
Organism: Chryseobacterium gotjawalense (Prokaryotes > Bacteria > Bacteroidota > Chryseobacterium)
The steps and any description are KEGG's general ones. This genome's genes are matched to them by orthology.
Class: Metabolism > Amino acid metabolism

Tyrosine degradation, tyrosine => homogentisate (module M00044, partly present):
1. L-Tyrosine <=> 3-(4-Hydroxyphenyl)pyruvate. L-Tyrosine + 2-Oxoglutarate <=> 3-(4-Hydroxyphenyl)pyruvate + L-Glutamate (R00734, EC 2.6.1.1, 2.6.1.9). Catalysed by aspartate aminotransferase: QGN23_02230, QGN23_02440, QGN23_12295; histidinol-phosphate aminotransferase: hisC (QGN23_04685).
2. 3-(4-Hydroxyphenyl)pyruvate => Homogentisate. 3-(4-Hydroxyphenyl)pyruvate + Oxygen <=> Homogentisate + CO2 (R02521, EC 1.13.11.27). Catalysed by 4-hydroxyphenylpyruvate dioxygenase: hppD (QGN23_07475).
3. Homogentisate => 4-Maleylacetoacetate. Homogentisate + Oxygen <=> 4-Maleylacetoacetate (R02519, EC 1.13.11.5). Catalysed by homogentisate 1,2-dioxygenase: QGN23_07460.
4. 4-Maleylacetoacetate => 4-Fumarylacetoacetate. Reaction R03181. No gene is listed for this step.
5. 4-Fumarylacetoacetate => Acetoacetate + Fumarate. Acetoacetate + Fumarate <=> 4-Fumarylacetoacetate + H2O (R01364, EC 3.7.1.2). Catalysed by fumarylacetoacetase: fahA (QGN23_07485).

Further reactions:
Succinate semialdehyde => Succinate. Succinate semialdehyde + NAD+ + H2O <=> Succinate + NADH + H+ (R00713, EC 1.2.1.16). Catalysed by succinate-semialdehyde dehydrogenase / glutarate-semialdehyde dehydrogenase: QGN23_12995.
Succinate semialdehyde => Succinate. Succinate semialdehyde + NADP+ + H2O <=> Succinate + NADPH + H+ (R00714, EC 1.2.1.16, 1.2.1.79). Catalysed by succinate-semialdehyde dehydrogenase / glutarate-semialdehyde dehydrogenase: QGN23_12995.
3,4-Dihydroxyphenylethyleneglycol <=> 3,4-Dihydroxymandelaldehyde. 3,4-Dihydroxyphenylethyleneglycol + NAD+ <=> 3,4-Dihydroxymandelaldehyde + NADH + H+ (R04880, EC 1.1.1.1). Catalysed by alcohol dehydrogenase, propanol-preferring: QGN23_02895, QGN23_04280.
